Organism: Echinochloa crus-galli

Inferred computationally, by protein orthology, from the curated rice pathway; names of forms and residue numbers follow that pathway's proteins.

Steps (the source gives no order; links and order are inferred where one step's product is used by another):

Step 1. peptidyl-prolyl cis/trans isomerization of OsIAA11
Inputs: Homologues of OsIAA11
Outputs: Homologues of OsIAA11
Takes place in: nucleoplasm
Catalysed by: CYP2:IAA11, peptidyl-prolyl cis-trans isomerase activity (EC 5.2.1.8)
Where:
  Homologues of OsIAA11 = any of scaffold286.10, scaffold55.346, scaffold135.197
  CYP2:IAA11 = complex of Homologues of CYP2, Homologues of OsIAA11
  Homologues of CYP2 = any of scaffold5.425, scaffold127.179, scaffold152.131
Next: step 3, step 2

Step 2. Interaction of CYP2 with IAA11
Inputs: Homologues of CYP2 + Homologues of OsIAA11
Outputs: CYP2:IAA11
Takes place in: nucleoplasm
Next: step 1

Step 3. Interaction of cis-trans OsIAA11 conformer with the TIR1
Inputs: IAA + Homologues of OsIAA11 + Homologues of TIR1
Outputs: TIR1:IAA:cis-trans OsIAA11
Takes place in: nucleoplasm
Where:
  IAA = indole-3-acetic acid
  Homologues of TIR1 = any of scaffold116.173, scaffold13.348, scaffold19.278
  TIR1:IAA:cis-trans OsIAA11 = complex of Homologues of TIR1, Homologues of OsIAA11, IAA
Next: step 4

Step 4. Ubiquitination and degradation of cis-trans OsIAA11 conformer
Inputs: TIR1:IAA:cis-trans OsIAA11
Takes place in: nucleoplasm

Step 5. Interaction of CYP2 with ZFP
Inputs: Homologues of CYP2 + Homologues of ZFP
Outputs: ZFP:CYP2
Takes place in: nucleoplasm
Where:
  Homologues of ZFP = any of scaffold298.39, scaffold47.246
  ZFP:CYP2 = complex of Homologues of CYP2, Homologues of ZFP

Step 6. Interaction of CYP2 with IAA13
Inputs: Homologues of CYP2 + Homologues of OsIAA13
Outputs: CYP2:IAA13
Takes place in: nucleoplasm
Where:
  Homologues of OsIAA13 = any of scaffold20.939, scaffold35.186, scaffold3.1164
  CYP2:IAA13 = complex of Homologues of CYP2, Homologues of OsIAA13

Genes (14): scaffold116.173, scaffold127.179, scaffold13.348, scaffold135.197, scaffold152.131, scaffold19.278, scaffold20.939, scaffold286.10, scaffold298.39, scaffold3.1164, scaffold35.186, scaffold47.246, scaffold5.425, scaffold55.346

Name of the pathway: Lateral root initiation
Plant Reactome R-ECG-9030557; GO: lateral root development (GO:0048527)

Parent pathway: Lateral root development